Degradation of flavonoids - Ahrensia marina
KEGG pathway amax00946
Organism: Ahrensia marina (Prokaryotes > Bacteria > Alphaproteobacteria > Ahrensia)
Projected from a reference pathway through KEGG orthologs, so not all of it need apply to this organism.
Class: Metabolism > Biosynthesis of other secondary metabolites

[Reactions]
- Daidzin => Daidzein. Daidzin + H2O <=> Daidzein + beta-D-Glucose (R13051, EC 3.2.1.21). Catalysed by beta-glucosidase: ABWH92_03135.
- Genistin => Genistein. Genistin + H2O <=> Genistein + beta-D-Glucose (R13052, EC 3.2.1.21). Catalysed by beta-glucosidase: ABWH92_03135.
- Isoquercitrin => Quercetin. Isoquercitrin + H2O <=> Quercetin + beta-D-Glucose (R13065, EC 3.2.1.21). Catalysed by beta-glucosidase: ABWH92_03135.
- Naringenin 7-O-beta-D-glucoside => Naringenin. Naringenin 7-O-beta-D-glucoside + H2O <=> Naringenin + beta-D-Glucose (R13081, EC 3.2.1.21). Catalysed by beta-glucosidase: ABWH92_03135.
